# RNA biosynthesis > RNA polymerase II-dependent transcription > transcription termination > R-loop removal > plastidial DNA:RNA hybrid helicase (RHON1)

Organism: Chenopodium quinoa
Source: MapMan bin assignment (MapMan store resource 546)

Genes assigned to this bin (1):
- aur62011844-ra

Identifier: 15.3.6.2.4
Parent bin: RNA biosynthesis > RNA polymerase II-dependent transcription > transcription termination > R-loop removal
